Amino sugar and nucleotide sugar metabolism - Dermacoccus nishinomiyaensis
KEGG pathway dni00520
Organism: Dermacoccus nishinomiyaensis (Prokaryotes > Bacteria > Actinomycetota > Dermacoccus)
Projected from a reference pathway through KEGG orthologs, so not all of it need apply to this organism.
Class: Metabolism > Glycan biosynthesis and metabolism

UDP-MurNAc biosynthesis, Fru-6P => UDP-MurNAc (module M00995, complete in this genome)
1) D-Fructose 6-phosphate => D-Glucosamine 6-phosphate. L-Glutamine + D-Fructose 6-phosphate <=> L-Glutamate + D-Glucosamine 6-phosphate (R00768, EC 2.6.1.16). Catalysed by glutamine---fructose-6-phosphate transaminase (isomerizing): HX89_05425, HX89_11035.
2) D-Glucosamine 6-phosphate <=> alpha-D-Glucosamine 1-phosphate. alpha-D-Glucosamine 1-phosphate <=> D-Glucosamine 6-phosphate (R02060, EC 5.4.2.10). Catalysed by phosphoglucosamine mutase: HX89_03945.
3) alpha-D-Glucosamine 1-phosphate => N-Acetyl-alpha-D-glucosamine 1-phosphate. Acetyl-CoA + alpha-D-Glucosamine 1-phosphate <=> CoA + N-Acetyl-alpha-D-glucosamine 1-phosphate (R05332, EC 2.3.1.157). Catalysed by bifunctional UDP-N-acetylglucosamine pyrophosphorylase / glucosamine-1-phosphate N-acetyltransferase: glmU (HX89_11235).
4) N-Acetyl-alpha-D-glucosamine 1-phosphate => UDP-N-acetyl-alpha-D-glucosamine. UTP + N-Acetyl-alpha-D-glucosamine 1-phosphate <=> Diphosphate + UDP-N-acetyl-alpha-D-glucosamine (R00416, EC 2.7.7.23). Catalysed by bifunctional UDP-N-acetylglucosamine pyrophosphorylase / glucosamine-1-phosphate N-acetyltransferase: glmU.
5) UDP-N-acetyl-alpha-D-glucosamine => UDP-N-acetyl-3-(1-carboxyvinyl)-D-glucosamine. Phosphoenolpyruvate + UDP-N-acetyl-alpha-D-glucosamine <=> UDP-N-acetyl-3-(1-carboxyvinyl)-D-glucosamine + Orthophosphate (R00660, EC 2.5.1.7). Catalysed by UDP-N-acetylglucosamine 1-carboxyvinyltransferase: HX89_06520.
6) UDP-N-acetyl-3-(1-carboxyvinyl)-D-glucosamine => UDP-N-acetylmuramate. UDP-N-acetylmuramate + NAD+ <=> UDP-N-acetyl-3-(1-carboxyvinyl)-D-glucosamine + NADH + H+ (R03191, EC 1.3.1.98). Catalysed by UDP-N-acetylmuramate dehydrogenase: HX89_03640. Alternatively: UDP-N-acetylmuramate + NADP+ <=> UDP-N-acetyl-3-(1-carboxyvinyl)-D-glucosamine + NADPH + H+ (R03192, EC 1.3.1.98). Catalysed by UDP-N-acetylmuramate dehydrogenase: HX89_03640.

UDP-Glc biosynthesis, Glc => UDP-Glc (module M00549, complete in this genome)
1) alpha-D-Glucose => alpha-D-Glucose 6-phosphate. ATP + alpha-D-Glucose <=> ADP + alpha-D-Glucose 6-phosphate (R01786, EC 2.7.1.2). Catalysed by glucokinase: HX89_06165, HX89_06170. Alternatively: Polyphosphate + alpha-D-Glucose <=> Polyphosphate + alpha-D-Glucose 6-phosphate (R02189, EC 2.7.1.63). Catalysed by polyphosphate glucokinase: HX89_08785.
2) alpha-D-Glucose 6-phosphate <=> D-Glucose 1-phosphate. D-Glucose 1-phosphate <=> alpha-D-Glucose 6-phosphate (R00959, EC 5.4.2.2). Catalysed by phosphoglucomutase: HX89_04970.
3) D-Glucose 1-phosphate <=> UDP-glucose. UTP + D-Glucose 1-phosphate <=> Diphosphate + UDP-glucose (R00289, EC 2.7.7.9). Catalysed by UTP--glucose-1-phosphate uridylyltransferase: HX89_11400.

UDP-Gal biosynthesis, Gal => UDP-Gal (module M00554, complete in this genome)
1) alpha-D-Galactose => alpha-D-Galactose 1-phosphate. ATP + alpha-D-Galactose <=> ADP + alpha-D-Galactose 1-phosphate (R01092, EC 2.7.1.6). Catalysed by galactokinase: HX89_01910.
2) alpha-D-Galactose 1-phosphate <=> UDP-alpha-D-galactose. UDP-glucose + alpha-D-Galactose 1-phosphate <=> D-Glucose 1-phosphate + UDP-alpha-D-galactose (R00955, EC 2.7.7.12). Catalysed by UDPglucose--hexose-1-phosphate uridylyltransferase: HX89_01915.

GDP-Man biosynthesis, Man => GDP-Man (module M01015, partly present)
1) D-Mannose => D-Mannose 6-phosphate. Reaction R01326. No gene is listed for this step.
2) D-Mannose 6-phosphate <=> D-Mannose 1-phosphate (R01818, EC 5.4.2.8). Catalysed by phosphomannomutase: manB (HX89_10240), HX89_10525.
3) D-Mannose 1-phosphate <=> GDP-mannose. GTP + D-Mannose 1-phosphate <=> Diphosphate + GDP-mannose (R00885, EC 2.7.7.13). Catalysed by mannose-1-phosphate guanylyltransferase: HX89_10595.

Further reactions
- UDP-glucose => UDP-glucuronate. UDP-glucose + H2O + 2 NAD+ <=> UDP-glucuronate + 2 NADH + 2 H+ (R00286, EC 1.1.1.22). Catalysed by UDPglucose 6-dehydrogenase: HX89_10765.
- UDP-glucose <=> UDP-alpha-D-galactose (R00291, EC 5.1.3.2). Catalysed by UDP-glucose 4-epimerase: HX89_02050.
- Chitobiose => N-Acetyl-D-glucosamine. Chitobiose + H2O <=> 2 N-Acetyl-D-glucosamine (R00022, EC 3.2.1.52). Catalysed by beta-N-acetylhexosaminidase: HX89_10995.
- alpha-D-Glucose 6-phosphate <=> beta-D-Fructose 6-phosphate (R02740, EC 5.3.1.9). Catalysed by glucose-6-phosphate isomerase: HX89_07755.
- alpha-D-Glucose 6-phosphate <=> D-Fructose 6-phosphate (R13199, EC 5.3.1.9). Catalysed by glucose-6-phosphate isomerase: HX89_07755.
- D-Glucose 1-phosphate <=> ADP-glucose. ATP + D-Glucose 1-phosphate <=> Diphosphate + ADP-glucose (R00948, EC 2.7.7.27). Catalysed by glucose-1-phosphate adenylyltransferase: HX89_07605.
- D-Glucose 1-phosphate => dTDP-glucose. dTTP + D-Glucose 1-phosphate <=> Diphosphate + dTDP-glucose (R02328, EC 2.7.7.24). Catalysed by glucose-1-phosphate thymidylyltransferase: HX89_04695.
- D-Fructose => D-Fructose 6-phosphate. ATP + D-Fructose <=> ADP + D-Fructose 6-phosphate (R00760, EC 2.7.1.4). Catalysed by fructokinase: HX89_03990.

Modules complete in this genome
- UDP-Glc biosynthesis, Glc => UDP-Glc (M00549)
- UDP-Gal biosynthesis, Gal => UDP-Gal (M00554)
- UDP-GlcNAc biosynthesis, prokaryotes, Fru-6P => UDP-GlcNAc (M00909)
- UDP-MurNAc biosynthesis, Fru-6P => UDP-MurNAc (M00995)
